Organism: Arthrobacter psychrochitiniphilus. Proteins placed by automatic annotation (unreviewed entries).

Other members. Genes: mtnN (CVS29_13770, A0A2V3DPT9)

Pathway: L-methionine biosynthesis via salvage pathway (amino-acid biosynthesis) in Arthrobacter psychrochitiniphilus.
